SRF and miRs in smooth muscle differentiation and proliferation
Mus musculus pathway, WikiPathways WP1991
This pathway was inferred from Homo sapiens pathway WP1991.gpml (WP1991_r117830) with a 94.0% conversion rate.
Classified as: microRNA pathway; smooth muscle cell neural crest derived; smooth muscle myoblast

Smooth muscle cells exhibit a unique plasticity, in that they are able to oscillate between proliferative and more quiescent, differentiated states. These two states are determined, in part, by a network of transcription factors, including Klf-4, Elk-1 and serum response factor (SRF), that regulate expression of genes controlling smooth muscle cell status. Two smooth muscle-enriched, co-transcribed microRNAs (miRNAs), miR-143 and miR-145, cooperatively target this transcription factor network to promote smooth muscle cell differentiation. miR-145 also acts in a positive feed-foward regulatory loop to enhance expression of the smooth muscle regulator, Myocardin (Myocd), which cooperates with SRF to activate transcription of miR-143/145. Conversely, the cardiac and skeletal muscle-enriched miRNA, miR-133, which is also under transcriptional control of both SRF and Mef2C, acts in a negative feed-back loop to decrease SRF translation. Other miRNAs, including miR-214 and miR-199a, also target SRF, limiting its activity in specific cell types.

Interactions (the order is not curated; it follows the arrows of the diagram):
1. Nkx2-5 leads to MIR145 (PMID 19578358)
2. Nkx2-5 leads to MIR143 (PMID 19578358)
3. MIR145 stimulates Myocd (PMID 19578358)
4. MIR145 inhibits Klf4 (PMID 19578358)
5. MIR145 inhibits CAMK2D (PMID 19578358)
6. MIR145 inhibits Elk1 (PMID 21473868)
7. Myocd leads to Myocd [nucleus]
8. Klf4 inhibits Myocd (PMID 19578358)
9. Klf4 leads to Klf4 [nucleus]
10. Klf4 [nucleus] binds Srf [nucleus]
11. CAMK2D leads to [Smooth Muscle Proliferation] [nucleus] (dashed line; PMID 19578358)
12. CAMK2D inhibits [Smooth Muscle Differentiation] [nucleus] (dashed line; PMID 19578358)
13. Elk1 leads to Elk1 [nucleus]
14. Elk1 [nucleus] binds Srf [nucleus]
15. MIR143 inhibits Elk1 (PMID 19578358)
16. (Klf4, Srf) leads to [Smooth Muscle Proliferation] [nucleus] (PMID 19578358)
17. (Klf4, Srf) inhibits [Smooth Muscle Differentiation] [nucleus] (PMID 19578358)
18. (Elk1, Srf) leads to [Smooth Muscle Proliferation] [nucleus] (PMID 19578358)
19. (Elk1, Srf) inhibits [Smooth Muscle Differentiation] [nucleus] (PMID 19578358)
20. (Srf, Myocd) leads to MIR143 (PMID 19578358)
21. (Srf, Myocd) leads to [Smooth Muscle Differentiation] [nucleus] (PMID 19578358)
22. (MIR199A1, MIR214) leads to Elk1 (PMID 21473868)
23. MIR199A1 inhibits Srf (PMID 21473868)
24. Srf leads to Srf [nucleus]
25. Srf leads to (MIR133A2, MIR133A1) (PMID 19015276)
26. Srf [nucleus] leads to MIR145 (PMID 19578358)
27. Srf [nucleus] binds Myocd [nucleus]
28. (MIR133A2, MIR133A1) inhibits Srf (PMID 19015276)
29. (MIR133A2, MIR133A1) inhibits Ccnd2 (PMID 19015276)
30. Ccnd2 leads to [Smooth Muscle Proliferation] [nucleus] (dashed line; PMID 19015276)
31. MIR214 inhibits Srf (PMID 21473868)
32. (Mef2d, Mef2a, Mef2b (Mef2bl), Mef2c) leads to (MIR133A2, MIR133A1) (PMID 19015276)

Genes and proteins (17): MIR143, Camk2d, Myocd, Klf4, Srf, MIR199A1, Mef2d, MIR214, Nkx2-5, MIR133A2, Ccnd2, MIR145, Elk1, MIR133A1, Mef2a, Mef2bl, Mef2c

Linked pathways: Smooth Muscle Proliferation; Smooth Muscle Differentiation
Diagram labels: Mechanism Unknown; Nucleus; Cytoplasm
References:
- Park C et al. (2011) SRF-Dependent microRNAs Regulate Gastrointestinal Smooth Muscle Cell Phenotypes. Gastroenterology. PMID 21473868
- Liu N et al. (2008) microRNA-133a regulates cardiomyocyte proliferation and suppresses smooth muscle gene expression in the heart. Genes Dev. PMID 19015276
- Cordes KR et al. (2009) miR-145 and miR-143 regulate smooth muscle cell fate and plasticity. Nature. PMID 19578358